Organism: Fuscovulum blasticum 285, genome GCF_003071405.1 (Alphaproteobacteria); 5 of 12 orthologous groups of one pathway present.

- MenH, 2-succinyl-6-hydroxy-2,4-cyclohexadiene-1-carboxylate synthase (COG0596; EC 4.2.99.20): B6K69_RS01505 (WP_228156784.1, 314 aa), B6K69_RS03435 (WP_108642789.1, 293 aa), B6K69_RS09580 (WP_107672531.1, 322 aa), B6K69_RS12300 (WP_108643986.1, 316 aa), B6K69_RS14485 (WP_108644953.1, 274 aa), B6K69_RS14495 (WP_108644293.1, 261 aa), B6K69_RS14500 (WP_108644294.1, 249 aa), B6K69_RS14580 (WP_108644305.1, 268 aa), B6K69_RS14800 (WP_108644341.1, 257 aa), B6K69_RS15245 (WP_108644404.1, 236 aa), B6K69_RS15250 (WP_108644405.1, 250 aa), B6K69_RS16595 (WP_164681985.1, 588 aa)
- MenE/FadK, O-succinylbenzoic acid-CoA ligase (COG0318; EC 6.2.1.26): B6K69_RS04715 (WP_108642968.1, 495 aa), B6K69_RS04725 (WP_108642969.1, 479 aa), B6K69_RS04730 (WP_108642970.1, 478 aa), B6K69_RS13780 (WP_108644943.1, 502 aa), B6K69_RS14475 (WP_108644290.1, 630 aa), B6K69_RS14715 (WP_108644326.1, 537 aa), B6K69_RS14880 (WP_108644956.1, 539 aa)
- FadM, 1,4-dihydroxy-2-naphthoyl-CoA hydrolase (COG0824; EC 3.1.2.28): B6K69_RS06600 (WP_108643215.1, 485 aa), B6K69_RS11405 (WP_108643864.1, 177 aa), B6K69_RS12470 (WP_108644013.1, 139 aa), B6K69_RS14265 (WP_108644252.1, 137 aa)
- Add, 6-amino-6-deoxyfutalosine deaminase (COG1816; EC 3.5.4.40): B6K69_RS14860 (WP_228156752.1, 325 aa)
- MtnN, Futalosine hydrolase (COG0775; EC 3.2.2.26): B6K69_RS09640 (WP_108643624.1, 491 aa)
Not found in this genome: MenF (COG1169), MenD (COG1165), MenC (COG1441), MenB (COG0447), MenA (COG1575), MqnA (COG1427), MqnD (COG2107)

Pathway or system: Menaquinone biosynthesis.
